ZBTB22: predicted functional interactions
Reactome functional interaction network. Organism: Homo sapiens.

ZBTB22 has a predicted functional interaction (classifier score) with ADNP2 (0.90), FOXD4 (0.89), IKZF2 (0.89), NKX2-8 (0.89), SALL3 (0.89), SP7 (0.89), TCEA2 (0.94), ZBTB7A (0.96), ZNF100 (0.89), ZNF114 (0.89), ZNF133 (0.90), ZNF169 (0.89), ZNF17 (0.89), ZNF225 (0.89), ZNF276 (0.93), ZNF296 (0.89), ZNF32 (0.89), ZNF382 (0.89), ZNF398 (0.89), ZNF416 (0.89), ZNF417 (0.89), ZNF433 (0.89), ZNF461 (0.89), ZNF484 (0.89), ZNF485 (0.89), ZNF486 (0.89), ZNF490 (0.89), ZNF491 (0.89), ZNF497 (0.89), ZNF510 (0.89), ZNF547 (0.89), ZNF554 (0.89), ZNF575 (0.89), ZNF584 (0.89), ZNF607 (0.93), ZNF646 (0.89), ZNF649 (0.89), ZNF653 (0.89), ZNF670 (0.89), ZNF683 (0.89), ZNF701 (0.89), ZNF705A (0.89), ZNF71 (0.89), ZNF713 (0.89), ZNF778 (0.89).